A KEGG organism pathway
Organism: Methylophaga frappieri (Prokaryotes > Bacteria > other Gammaproteobacteria > Methylophaga)
Projected from a reference pathway through KEGG orthologs, so not all of it need apply to this organism.
Only part of this genome's gene assignments is listed here.

Reactions:
5-Fluoromuconolactone => 2-Maleylacetate. 5-Fluoromuconolactone + H2O <=> 2-Maleylacetate + Hydrofluoric acid (R08120, EC 3.1.1.45). Catalysed by carboxymethylenebutenolidase: Q7C_2588.
4-Fluoromuconolactone => 2-Maleylacetate. 4-Fluoromuconolactone + H2O <=> 2-Maleylacetate + Hydrofluoric acid (R08121, EC 3.1.1.45). Catalysed by carboxymethylenebutenolidase: Q7C_2588.

This pathway is Fluorobenzoate degradation - Methylophaga frappieri.
KEGG pathway mec00364
Class: Metabolism > Xenobiotics biodegradation and metabolism
